L-threonine degradation via propanoate pathway in Alkaliphilus metalliredigens QYMF

Class: Amino-acid degradation. Proteins placed by automatic annotation (unreviewed entries).

Sub-pathway: propanoate from L-threonine
Step 1 of 4: threonine ammonia-lyase (EC 4.3.1.19). Genes: Amet_3404 (A6TTL4)
  L-threonine = 2-oxobutanoate + NH4(+) [RHEA:22108]
